9838 (GEMsforTrophicLevels): Isolated
Organism: Camelus dromedarius
150 reactions and 920 genes.

- fatty acid-ligands + PPARA → activation-ppara in the nucleus. HMR_0024, encoded by (TBL1XR1 and HDAC3 and NCOR1 and ENSCDRG00005019358 and NCOR2) or (CREBBP and NCOA3 and NCOA2) or (SIN3A and NCOR2) or (SIN3A and NCOR1) or (SIN3A and HDAC3 and NCOR1 and NCOR2) or CHD9 or FHL2 or MED1 or NR1D1 or NCOA1 or CARM1 or RORA or SMARCD3 or PPARA or NCOA6 or LOC105104178 or ENSCDRG00005013605 or ANKRD1 or TGS1 or SIN3B or GRHL1 or RXRA.
- cocaine + H2O → benzoate + ecgonine-methyl ester + H+ in the cytosol. Carboxylesterase (EC 3.1.1.1, 3.1.1.84, 3.1.1.56), encoded by ENSCDRG00005001870 or CES5A or ENSCDRG00005007614 or CES2 or CES3 or ENSCDRG00005008465 or ENSCDRG00005008508.
- cocaine + H2O → benzoate + ecgonine-methyl ester + H+ in the endoplasmic reticulum. HMR_8645 (EC 3.1.1.84), encoded by CES2.
- ecgonine-methyl ester + H2O → ecgonine + H+ + methanol in the endoplasmic reticulum. HMR_8648 (EC 3.1.1.3), encoded by AADAC.
- 8-peroxy-docosahexaenoate + H+ ⇌ DHA + O2- in the cytosol. HMR_1404, no gene assigned. PMID 10694406.
- 7-peroxy-docosahexaenoate + H+ ⇌ DHA + O2- in the cytosol. HMR_1403, no gene assigned. PMID 10694406.
- DHA + O2- → 10-peroxy-docosahexaenoate + H+ in the cytosol. HMR_1405, no gene assigned. PMID 10694406.
- 10-peroxy-docosahexaenoate + ascorbate + O2 → 14-hydroperoxy-H4-neuroprostane + monodehydroascorbate in the cytosol. HMR_1415, no gene assigned. PMID 12088281, 10694406.
- 14-hydroperoxy-H4-neuroprostane + ascorbate ⇌ 14-hydroxy-E4-neuroprostane + dehydroascorbic acid + H2O in the cytosol. HMR_1428, no gene assigned. PMID 12088281, 10694406.
- 7-hydroperoxy-H4-neuroprostane + ascorbate ⇌ 7-hydroxy-E4-neuroprostane + dehydroascorbic acid + H2O in the cytosol. HMR_1420, no gene assigned. PMID 10694406, 12088281.
- 7-hydroperoxy-H4-neuroprostane + ascorbate ⇌ 7-hydroxy-D4-neuroprostane + dehydroascorbic acid + H2O in the cytosol. HMR_1421, no gene assigned. PMID 12088281, 10694406.
- 10-hydroperoxy-H4-neuroprostane + ascorbate ⇌ 10-hydroxy-E4-neuroprostane + dehydroascorbic acid + H2O in the cytosol. HMR_1422, no gene assigned. PMID 12088281, 10694406.
- 10-hydroperoxy-H4-neuroprostane + ascorbate ⇌ 10-hydroxy-D4-neuroprostane + dehydroascorbic acid + H2O in the cytosol. HMR_1423, no gene assigned. PMID 12088281, 10694406.
- 11-hydroperoxy-H4-neuroprostane + ascorbate ⇌ 11-hydroxy-E4-neuroprostane + dehydroascorbic acid + H2O in the cytosol. HMR_1424, no gene assigned. PMID 10694406, 12088281.
- 11-hydroperoxy-H4-neuroprostane + ascorbate ⇌ 11-hydroxy-D4-neuroprostane + dehydroascorbic acid + H2O in the cytosol. HMR_1425, no gene assigned. PMID 12088281, 10694406.
- 13-hydroperoxy-H4-neuroprostane + ascorbate ⇌ 13-hydroxy-E4-neuroprostane + dehydroascorbic acid + H2O in the cytosol. HMR_1426, no gene assigned. PMID 12088281, 10694406.
- 14-hydroperoxy-H4-neuroprostane + ascorbate ⇌ 14-hydroxy-D4-neuroprostane + dehydroascorbic acid + H2O in the cytosol. HMR_1429, no gene assigned. PMID 12088281, 10694406.
- 20-hydroperoxy-H4-neuroprostane + ascorbate ⇌ 20-hydroxy-D4-neuroprostane + dehydroascorbic acid + H2O in the cytosol. HMR_1432, no gene assigned. PMID 12088281, 10694406.
- 20-hydroperoxy-H4-neuroprostane + ascorbate ⇌ 20-hydroxy-E4-neuroprostane + dehydroascorbic acid + H2O in the cytosol. HMR_1433, no gene assigned. PMID 12088281, 10694406.
- dehydroascorbic acid + H2O + peptidylamidoglycolate ⇌ ascorbate + O2 + peptidylglycine in the cytosol. HMR_9542 (EC 1.14.17.3), encoded by PAM.
- 11-peroxy-docosahexaenoate + H+ ⇌ DHA + O2- in the cytosol. HMR_1406, no gene assigned. PMID 10694406.
- 14-peroxy-docosahexaenoate + H+ ⇌ DHA + O2- in the cytosol. HMR_1407, no gene assigned. PMID 10694406.
- 16-peroxy-docosahexaenoate + H+ ⇌ DHA + O2- in the cytosol. HMR_1408, no gene assigned. PMID 10694406.
- 17-peroxy-docosahexaenoate + H+ ⇌ DHA + O2- in the cytosol. HMR_1409, no gene assigned. PMID 10694406.
- 2 DHA + 3 O2 → 11-peroxy-docosahexaenoate + 4-hydroperoxy-H4-neuroprostane + H+ in the cytosol. HMR_1410, no gene assigned. PMID 12088281, 10694406.
- 4-hydroperoxy-H4-neuroprostane + 2 H+ ⇌ 4-hydroxy-D4-neuroprostane + H2O in the cytosol. HMR_1418, no gene assigned. PMID 12088281, 10694406.
- 4-hydroperoxy-H4-neuroprostane + 2 H+ ⇌ 4-hydroxy-E4-neuroprostane + H2O in the cytosol. HMR_1419, no gene assigned. PMID 12088281, 10694406.
- 2 DHA + 3 O2 → 11-peroxy-docosahexaenoate + 7-hydroperoxy-H4-neuroprostane + H+ in the cytosol. HMR_1411, no gene assigned. PMID 12088281, 10694406.
- 2 DHA + 3 O2 → 10-hydroperoxy-H4-neuroprostane + 14-peroxy-docosahexaenoate + H+ in the cytosol. HMR_1412, no gene assigned. PMID 12088281, 10694406.
- 2 DHA + 3 O2 → 11-hydroperoxy-H4-neuroprostane + 7-peroxy-docosahexaenoate + H+ in the cytosol. HMR_1413, no gene assigned. PMID 12088281, 10694406.
- 2 DHA + 3 O2 → 13-hydroperoxy-H4-neuroprostane + 17-peroxy-docosahexaenoate + H+ in the cytosol. HMR_1414, no gene assigned. PMID 12088281, 10694406.
- 13-hydroperoxy-H4-neuroprostane + 2 H+ ⇌ 13-hydroxy-D4-neuroprostane + H2O in the cytosol. HMR_1427, no gene assigned. PMID 12088281, 10694406.
- 2 DHA + 3 O2 → 14-peroxy-docosahexaenoate + 17-hydroperoxy-H4-neuroprostane + H+ in the cytosol. HMR_1416, no gene assigned. PMID 12088281, 10694406.
- 17-hydroperoxy-H4-neuroprostane + 2 H+ ⇌ 17-hydroxy-E4-neuroprostane + H2O in the cytosol. HMR_1430, no gene assigned. PMID 12088281, 10694406.
- 17-hydroperoxy-H4-neuroprostane + 2 H+ ⇌ 17-hydroxy-D4-neuroprostane + H2O in the cytosol. HMR_1431, no gene assigned. PMID 12088281, 10694406.
- 2 DHA + 3 O2 → 16-peroxy-docosahexaenoate + 20-hydroperoxy-H4-neuroprostane + H+ in the cytosol. HMR_1417, no gene assigned. PMID 12088281, 10694406.
- dextrin + H2O → dextrin(n-1) + glucose in the cytosol. HMR_9464 (EC 3.2.1.3, 3.2.1.10), encoded by SAP130 or SI or MGAM or SETD5 or KANSL3 or ENSCDRG00005019628.
- H2O + isomaltose → 2 glucose in the extracellular. HMR_9465 (EC 3.2.1.10), encoded by SI. PMID 17194452.
- 1-deoxy-1-(N6-lysino)-D-fructose + ATP ⇌ ADP + fructoselysine-3-phosphate + H+ in the cytosol. HMR_9466 (EC 2.7.1.-), encoded by NOL9 or FAM20B or FN3K or FN3KRP or FGGY. PMID 11016445.
- ADP + fructoseglycine-ketone-3-phosphate + H+ ⇌ ATP + fructoseglycine in the cytosol. HMR_9467 (EC 2.7.1.-), encoded by NOL9 or FAM20B or FN3K or FN3KRP or FGGY. PMID 11016445.
- H2O + neurotensin → neurotensin 1-10 + neurotensin 11-13 in the cytosol. HMR_9468 (EC 3.4.24.16), encoded by NLN. PMID 11284698, 9257187, 8869556.
- dynorphin A-(1-8) + H2O → dynorphin A-(1-5) + dynorphin A-(6-8) in the cytosol. HMR_9469 (EC 3.4.24.15), encoded by THOP1. PMID 11284698, 8373360.
- H+ + L-sorbose + NADH ⇌ L-iditol + NAD+ in the cytosol. HMR_9470 (EC 1.1.1.14), encoded by SORD. PMID 6870831.
- 2,3-cyclic-UMP + H2O → 3-UMP + H+ in the cytosol. HMR_9471 (EC 3.1.4.37), encoded by CNP. PMID 12225906.
- H2O + neuromedin B → neuromedin B(1-3) + neuromedin B(4-10) in the cytosol. HMR_9472 (EC 3.4.14.9), encoded by TPP1. PMID 12038963.
- H2O + neuromedin N → leucine + neuromedin N(1-4) in the cytosol. HMR_9473 (EC 3.4.17.1, 3.4.17.5), encoded by LOC105085436 or CPA5 or LOC105085388 or CPA3 or CPA6. PMID 1309362.
- hippurate + SAM → H+ + O-methylhippurate + SAH in the cytosol. HMR_9474 (EC 2.1.1.6), encoded by LRRC51 or TOMT or COMT. PMID 4436409.
- 2 H2O + somatostatin → alanine + glycine + somatostatin fragment 3-14 in the cytosol. HMR_9475 (EC 3.4.21.35), encoded by ENSCDRG00005014393. PMID 9355730.
- H2O + D-alanyl-D-alanine ⇌ 2 alanine in the cytosol. Hydrolysis of Alanylalanine, encoded by CNDP1 or CNDP2. PMID 6993048, 4919261, 20178671, 12473676.
- H2O + TRH → 5-oxoproline + histidyl-prolinamide in the cytosol. HMR_9476 (EC 3.4.19.6), encoded by TRHDE. PMID 10491199.
- H2O + N-acetyl-seryl-aspartyl-lysyl-proline → lysyl-proline + N-acetyl-seryl-aspartate in the cytosol. HMR_9477 (EC 3.4.15.1), encoded by LOC105090416. PMID 11244003.
- beta-casomorphin + H2O → beta-casomorphin (1-6) + isoleucine in the cytosol. HMR_9478 (EC 3.4.15.-), encoded by ACE2. PMID 10969042, 11815627.
- H2O + neocasomorphin → isoleucine + neocasomorphin (1-5) in the cytosol. HMR_9479 (EC 3.4.15.-), encoded by ACE2. PMID 10969042, 11815627.
- apelin-13 + H2O → apelin-(1-12) + phenylalanine in the cytosol. HMR_9480 (EC 3.4.15.-), encoded by ACE2. PMID 11815627, 10969042, 11384769.
- 2 H2O + kinetensin → kinetensin 1-7 + leucine + phenylalanine in the cytosol. HMR_9481 (EC 3.4.21.39), encoded by ENSCDRG00005007233. PMID 1800960.
- H2O + kinetensin → kinetensin 1-8 + leucine in the cytosol. HMR_9482 (EC 3.4.17.1, 3.4.17.5), encoded by LOC105085436 or CPA5 or LOC105085388 or CPA3 or CPA6. PMID 1800960.
- H2O + P1,P4-bis(5-guanosyl)-tetraphosphate → GMP + GTP + 2 H+ in the cytosol. HMR_9484 (EC 3.6.1.17), encoded by NUDT2.
- chitin + H2O → chitin(n-1) + N-acetylglucosamine in the cytosol. HMR_9485 (EC 3.2.1.14), encoded by CHIA or MANSC1 or CHIT1 or CHI3L1.
- glycoprotein-N-acetyl-D-glucosaminyl-phospho-D-mannose + H2O ⇌ glycoprotein-phospho-D-mannose + N-acetylglucosamine in the cytosol. HMR_9548 (EC 3.1.4.45), encoded by ENSCDRG00005007506 or NAGPA.
- (ADP-D-ribosyl)n+1-acceptor + NAD+ ⇌ (ADP-D-ribosyl)n-acceptor + H+ + nicotinamide in the cytosol. HMR_9487 (EC 2.4.2.30), encoded by (TNKS2 and TNKS) or PARP2 or PARP16 or TIPARP or ZC3HAV1 or PARP12 or PARP1 or PARP14 or PARP9 or PARP8 or PARP3 or PARP10 or PARP4 or PARP11.
- H2O + ubiquitin C terminal thiolester → H+ + thiol + ubiquitin in the cytosol. HMR_9490 (EC 3.1.2.15), encoded by USP38 or USP20 or USP13 or ENSCDRG00005000539 or USP16 or CYLD or USP10 or USP46 or USP34 or USP4 or USP25 or USP35 or STAMBP or PAN2 or ENSCDRG00005006373 or STAMBPL1 or USP7 or USP30 or USP11 or USP40 or USP51 or USP48 or USP24 or USP33 or USP28 or ENSCDRG00005014131 or USP42 or USP45 or USP21 or USP1 or OTUD5 or USP49 or USP37 or USP18 or USP8 or USP5 or USP47 or ENSCDRG00005019391 or USP27X or USP44 or USP14 or USP15 or USP9X or USP22 or USP2 or LOC105084458 or USP12.
- [protein]-L-lysine + ATP + ubiquitin → [protein]-N-ubiquityllysine + AMP + PPi in the cytosol. HMR_9491 (EC 6.3.2.19), encoded by (RNF40 and RNF20) or (SAE1 and UBA2) or (RNF2 and RING1) or ENSCDRG00005000220 or ENSCDRG00005000238 or UBE2D2 or ENSCDRG00005000296 or CCNB1IP1 or DZIP3 or RCHY1 or ENSCDRG00005000460 or SIAH1 or HERC3 or NRF1 or HERC1 or UBE2H or UBR7 or CBLB or RNF146 or UBE2L6 or RNF217 or CNOT4 or MARCHF7 or AMFR or ZNRF2 or HERC2 or ENSCDRG00005002502 or MARCHF11 or UBE2B or MARCHF6 or MARCHF3 or LOC105095616 or LOC105095618 or FANCL or UBE2O or ENSCDRG00005003742 or MKRN3 or UBE2U or RNF139 or RBBP6 or ENSCDRG00005004706 or TRIM33 or ENSCDRG00005005219 or NEURL1B or UHRF2 or MYCBP2 or TRIM63 or UBE2E3 or UBE2J2 or COP1 or RNF123 or RNF41 or CBLC or UBA7 or UBR4 or ENSCDRG00005006516 or CBLL1 or TOPORS or RNF180 or TRIM11 or UBE2K or TTC3 or SH3RF2 or MIB2 or UBR2 or ENSCDRG00005007400 or RNF14 or UBE2S or SHPRH or PJA2 or UBA1 or MUL1 or MGRN1 or RAD18 or ZSWIM2 or UBE2G1 or PRKN or BARD1 or SYVN1 or UBE2M or HECW1 or MARCHF2 or NEURL1 or MARCHF1 or UBR3 or UBE3B or UBE2D1 or HACE1 or UBE2A or RNF185 or STUB1 or ITCH or UBE2W or SMURF1 or RNF8 or RFWD3 or HECW2 or TRIM32 or SH3RF1 or RNF115 or ZNRF1 or LOC105104171 or UBE4B or RAG1 or LRSAM1 or HECTD1 or HLTF or RNF19A or NEDD4 or RNF138 or RNF125 or HECTD3 or RNF167 or MDM2 or TRAF7 or UBE3C or RNF13 or RNF144A or BIRC6 or UBR1 or UBE2I or UBE2F or UBR5 or MARCHF5 or MARCHF4 or SIAH2 or UBE2D3 or HERC4 or MYLIP or RNF31 or RNF149 or UBA6 or UBE2Z or MARCHF8 or MKRN2 or SH3RF3 or WWP1 or UBE2J1 or NHLRC1 or RNF216 or RNF144B or CHFR or RNF25 or UBE2C or RNF126 or RNF152 or ENSCDRG00005019242 or WWP2 or ENSCDRG00005019264 or CDC34 or UBE2Q2 or RNF128 or NEDD4L or UBE2Q1 or MID1 or UBE2T or MARCHF9 or MIB1 or UBE4A or UBE2R2 or UBE2N or HUWE1 or SMURF2 or CBL or RNF19B or UBA3 or RNF5 or MARCHF10 or UBE3A or UBE2G2 or ENSCDRG00005021970 or UHRF1.
- peptidylproline-(omega=0) ⇌ peptidylproline-(omega=180) in the cytosol. HMR_9492 (EC 5.2.1.8), encoded by (PPWD1 and PPIL3 and PPIL1 and PPIE) or PPIB or FKBP14 or FKBP7 or FKBP9 or FKBP10 or PIN1 or PPIC or FKBP6 or CWC27 or PPIF or PPIL6 or PPID or FKBP11 or FKBP1B or PIN4 or FKBP5 or FKBP8 or PPIG or PPIH or FKBP2 or FKBP3 or NKTR or ENSCDRG00005020676 or PPIL4 or PPIL2 or FKBP4.
- CoA + H+ + histone-N6-acetyl-L-lysine ⇌ acetyl-CoA + histone-L-lysine in the cytosol. HMR_9495 (EC 2.3.1.48), encoded by (CREBBP and NCOA3) or HAT1 or CLOCK or KAT2B or GTF3C4 or KAT2A or KAT5 or NCOA1 or KAT7 or KAT8 or EP300 or OGA or KAT6B or ELP3 or ENSCDRG00005019843 or ENSCDRG00005019862.
- acetanilide + CoA ⇌ acetyl-CoA + aniline in the cytosol. HMR_9527 (EC 2.3.1.5), encoded by LOC105086440.
- [protein]-L-glutamine + alkylamine → [protein]-N5-alkylglutamine + NH4+ in the cytosol. HMR_9496 (EC 2.3.2.13), encoded by F13A1 or TGM6 or TGM3 or F13B or TGM7 or TGM5 or TGM1 or TGM2.
- apppA + H2O → ADP + AMP + 2 H+ in the cytosol. HMR_9497 (EC 3.6.1.29), encoded by FHIT.
- H2O + S-palmitoylprotein → [protein]-L-cysteine + H+ + palmitate in the cytosol. HMR_9499 (EC 3.1.2.22), encoded by PPT1 or PPT2 or EGFL8.
- [protein]-L-cysteine + DNA containing 6-O-methylguanine ⇌ [protein]-S-methyl-L-cysteine + DNA containing guanine in the cytosol. HMR_9498 (EC 2.1.1.63), encoded by MGMT.
- [protein]-L-isoaspartate-methyl ester + H+ + SAH ⇌ [protein]-L-isoaspartate + SAM in the cytosol. HMR_9500 (EC 2.1.1.77), encoded by PCMT1.
- 2 ferrocytochrome C + H+ + NADP+ ⇌ 2 ferricytochrome C + NADPH in the cytosol. HMR_9501 (EC 1.6.2.4), encoded by ENSCDRG00005007180.
- H2O + oxytocin → glycinamide + H+ + oxytocin 1-8 in the cytosol. HMR_9502 (EC 3.4.21.26), encoded by PREP.
- ATP + rhodopsin → ADP + phosphorhodopsin in the cytosol. HMR_9503 (EC 2.7.11.14), encoded by GRK7 or GRK1.
- 6-methylmercaptopurine + H+ + SAH ⇌ SAM + thiopurine in the cytosol. HMR_9504 (EC 2.1.1.67), encoded by TPMT.
- ADP + alpha tubulin + H+ + Pi ⇌ ATP + detyrosinated alpha-tubulin + tyrosine in the cytosol. HMR_9505 (EC 6.3.2.25), encoded by ENSCDRG00005005459 or TTL or BRPF1.
- 3-phosphopolynucleotide + H2O → Pi + polynucleotide in the cytosol. HMR_9506 (EC 3.1.3.32), encoded by PNKP.
- 5-phosphopolynucleotide + H2O → Pi + polynucleotide in the cytosol. HMR_9507 (EC 3.1.3.33), encoded by RNGTT.
- (5)ppPur-mRNA + GTP ⇌ G(5)pppR-RNA + PPi in the cytosol. HMR_9508 (EC 2.7.7.50), encoded by RNGTT.
- G(5)pppR-RNA + SAM ⇌ m7G(5')pppR-RNA + SAH in the cytosol. HMR_9509 (EC 2.1.1.56), encoded by RNMT.
- H+ + m7G(5')pppRm-RNA (mRNA containing a 2'-O-methylpurine cap) + SAH ⇌ m7G(5')pppR-RNA + SAM in the cytosol. HMR_9510 (EC 2.1.1.57), encoded by CMTR1.
- H+ + m7G(5')pppm6Am (mRNA containing an N6,2'-O-dimethyladenosine cap) + SAH ⇌ m7G(5')pppAm + SAM in the cytosol. HMR_9511 (EC 2.1.1.62), encoded by METTL3.
- CoA + N-tetradecanoylglycylpeptide ⇌ glycylpeptide + myristoyl-CoA in the cytosol. HMR_9512 (EC 2.3.1.97), encoded by NMT1 or NMT2.
- H2O + NG,NG-dimethyl-L-arginine → citrulline + dimethylamine in the cytosol. HMR_9513 (EC 3.5.3.18), encoded by DDAH1 or DDAH2.
- NADPH + O2 + trimethylamine → H2O + NADP+ + trimethylamine-N-oxide in the cytosol. HMR_9514 (EC 1.14.13.8), encoded by FMO5 or LOC105092755 or FMO2 or FMO1 or ENSCDRG00005011927.
- H2O + N-acetyl-O-acetylneuraminate → acetate + N-acetylneuraminate in the cytosol. HMR_9515 (EC 3.1.1.53), encoded by SIAE.
- guanine + tRNA-queuine ⇌ queuine + tRNA-guanine in the cytosol. HMR_9518 (EC 2.4.2.29), encoded by QTRT1 or QTRT2.
- H+ + SAH + tRNA containing N2-methylguanine ⇌ SAM + tRNA-guanine in the cytosol. HMR_9519 (EC 2.1.1.214, 2.1.1.215, 2.1.1.216), encoded by TRMT11 or TRMT1L or ENSCDRG00005022165.
- SAH + tRNA containing N7-methylguanine ⇌ SAM + tRNA-guanine in the cytosol. HMR_9520 (EC 2.1.1.33), encoded by METTL1.
- H+ + SAH + tRNA containing 5-methylaminomethyl-2-thiouridylate ⇌ SAM + tRNA containing 5-aminomethyl-2-thiouridine in the cytosol. HMR_9521 (EC 2.8.1.-), encoded by TRMU.
- H2O + N-substituted aminoacyl tRNA → N-substituted amino acid + tRNA in the cytosol. HMR_9522 (EC 3.1.1.29), encoded by PTRH2 or MRPL58 or PTRH1.
- PPi + tRNA containing 6-isopentenyladenosine ⇌ dimethylallyl-PP + tRNA in the cytosol. HMR_9523 (EC 2.5.1.75), encoded by TRIT1.
- tRNA-pseudouridine ⇌ tRNA-uridine in the cytosol. HMR_9524 (EC 5.4.99.12), encoded by PUS1.
- arsenite + SAM ⇌ H+ + methylarsonate + SAH in the cytosol. HMR_9525 (EC 2.1.1.137), encoded by AS3MT.
- [beta-adrenergic-receptor] + ATP + H+ → ADP + phospho-[beta adrenergic receptor] in the cytosol. HMR_9528 (EC 2.7.11.15), encoded by GRK2 or GRK3.
- H2O + N-acetylmuramoyl-ala → alanine + N-acetylmuramate in the cytosol. HMR_9529 (EC 3.5.1.28), encoded by PGLYRP1 or ENSCDRG00005016394 or PGLYRP2.
- H2O + N4-(acetyl-beta-D-glucosaminyl)asparagine → aspartate + H+ + N-acetyl-beta-D-glucosaminylamine in the cytosol. HMR_9530 (EC 3.5.1.26), encoded by AGA.
- 4-N-(n-acetyl-D-glucosaminyl)-protein + H2O → N-acetyl-beta-D-glucosaminylamine + peptide-L-aspartate in the cytosol. HMR_9531 (EC 3.5.1.52), encoded by NGLY1.
- AKG + O2 + peptide-L-aspartate → CO2 + peptide-3-hydroxy-L-aspartate + succinate in the cytosol. HMR_9532 (EC 1.14.11.16), encoded by HIF1AN or ASPH.
- (indol-3-yl)acetamide + H2O → H+ + indoleacetate + NH3 in the cytosol. HMR_9534 (EC 3.5.1.4), encoded by FAAH2.
- 3-methyl-2-oxobutanoate-dehydrogenase-phosphate + ADP ⇌ 3-methyl-2-oxobutanoate-dehydrogenase + ATP + H+ in the cytosol. HMR_9535 (EC 2.7.11.4), encoded by BCKDK.
- H2O + sn-glycero-3-phospho-1-inositol → glycerol + H+ + inositol-1-phosphate in the cytosol. HMR_9536 (EC 3.1.4.43), encoded by ANXA3 or GDPD2.
- H2O + sn-glycero-3-phospho-1-inositol → H+ + inositol + sn-glycerol-3-phosphate in the cytosol. HMR_9537 (EC 3.1.4.44), encoded by GDE1.
- H+ + NADH + vitamin K ⇌ NAD+ + reduced vitamin K in the cytosol. HMR_9538 (EC 1.6.5.2, 1.10.99.2), encoded by NQO2 or NQO1.
- H+ + L-arginyl-protein + tRNA(arg) ⇌ [protein] + L-arginyl-tRNA(arg) in the cytosol. HMR_9541 (EC 2.3.2.8), encoded by ATE1.
- [protein] + ATP → ADP + phosphoprotein in the cytosol. HMR_9577 (EC 2.7.11.1, 2.7.11.8, 2.7.11.9, 2.7.11.10, 2.7.11.11, 2.7.11.12, 2.7.11.13, 2.7.11.17, 2.7.11.21, 2.7.11.22, 2.7.11.24, 2.7.11.25, 2.7.11.30, 2.7.12.1, 2.7.12.2), encoded by (TGFBR2 and TGFBR1) or (CHUK and IKBKB) or (TRPM6 and TRPM7) or (CSNK2A2 and ENSCDRG00005014111) or (CDK19 and CDK8) or (BRAF and RAF1) or NEK11 or PRKCH or STK25 or PRKD2 or TLK1 or STK32B or PIK3R4 or ENSCDRG00005000362 or ENSCDRG00005000392 or AKT1 or CDK6 or CDKL2 or CDKL1 or DAPK2 or STK16 or MAP4K5 or CSNK1G1 or PAK6 or EIF2AK4 or NEK9 or SPEG or MAP3K20 or ACVR1C or CERT1 or ACVR1 or PKN3 or PRKAB2 or HUNK or VRK1 or CAMK2A or BMP2K or PLK4 or PRKG2 or PRKCG or MELK or MAP2K1 or CSNK1A1 or ENSCDRG00005002774 or ENSCDRG00005002883 or CDKL3 or STK32C or CDC7 or HIPK2 or MAP2K5 or TTN or VRK2 or ROCK2 or SNRK or MAP2K6 or ENSCDRG00005003620 or CAMK2B or IRAK4 or UHMK1 or MAP3K13 or CSNK1G3 or ERN2 or MAP3K2 or PRKCB or WEE2 or CDK12 or MAP3K9 or CDK7 or CDC42BPA or ULK3 or MAP2K2 or MAP3K12 or RPS6KA5 or CDK3 or CDK2 or DAPK3 or MAPK9 or CLK3 or AMHR2 or MAP3K11 or MAP4K4 or MAST4 or PAK1 or LRRK2 or RPS6KB1 or MAPK10 or STK10 or MAPKAPK5 or PRKCI or HIPK1 or CSNK2A2 or PLK2 or TESK1 or MOK or STK32A or TNIK or MAP3K1 or GAK or RPS6KA1 or MAP3K14 or CDC42BPB or STK39 or RIPK3 or NEK6 or MARK3 or WNK4 or PAK5 or TTK or ENSCDRG00005006911 or ENSCDRG00005006989 or PRKACB or CLK4 or CAMK1G or MARK4 or BRSK1 or DYRK1A or CLK1 or CAMK4 or PRKAR2B or MAP3K6 or ENSCDRG00005007446 or CLK2 or WEE1 or DYRK1B or ENSCDRG00005008268 or RIOK2 or MYO3A or PINK1 or MAPK3 or BMPR1B or AAK1 or PRKG1 or MAP2K4 or CDK5 or WNK3 or CDK16 or PRKDC or SRPK2 or MAPK4 or RIPK4 or TBK1 or MAPKAPK2 or DYRK3 or TAOK1 or MAP3K10 or TP53RK or FASTK or CSNK1D or DMPK or SLK or AKT2 or IKBKE or SRPK1 or WNK2 or STK38L or STK3 or RIOK1 or TAOK2 or MAPKAPK3 or MAPK14 or ATR or MAP3K8 or MAP3K21 or ENSCDRG00005010848 or MAPK13 or VRK3 or MKNK2 or MYO3B or NEK4 or CAMK1 or IRAK1 or RPS6KB2 or CSNK1G2 or STK33 or PRKCZ or TSSK6 or STK35 or LIMK2 or MAP3K4 or STK38 or MASTL or SGK2 or CSNK1E or NEK8 or CDK13 or ACVR1B or CILK1 or PRKAG2 or IRAK3 or ACVRL1 or MAST3 or CDK18 or NEK7 or STK11 or MAK or NUAK2 or ULK1 or BMPR1A or STK26 or PRKCSH or PIM1 or CDC42BPG or ENSCDRG00005012963 or DSTYK or CDK9 or AURKC or PRKD1 or PRKCD or EIF2AK3 or NEK1 or AKT3 or WHR1 or MLKL or DYRK2 or STK17B or MAP4K2 or PRKAA2 or MAP2K7 or STK4 or PLK3 or PRKCQ or ENSCDRG00005014111 or PKN2 or CDK1 or PIM3 or ENSCDRG00005014338 or AURKB or ENSCDRG00005014465 or EIF2AK1 or MYLK4 or ILK or CAMKK1 or IRAK2 or MAPK8 or PSKH1 or PAK3 or CDKL4 or MINK1 or MAPK12 or MAP3K5 or RIPK1 or ENSCDRG00005015364 or ENSCDRG00005015393 or NLK or CDKL5 or PAK4 or PRP4K or MAP4K3 or ARAF or PRKACA or SMG1 or MAP3K7 or PDPK1 or PRKAA1 or ULK2 or STK24 or CAMKK2 or TAOK3 or TSSK4 or LATS2 or CAMK2G or MAPK6 or EIF2AK2 or AURKA or CHEK1 or LOC105104739 or CIT or MAPK7 or ENSCDRG00005017471 or RPS6KA4 or RPS6KC1 or PRKD3 or SIK3 or OXSR1 or PIM2 or TESK2 or LRRK1 or RIPK2 or PKMYT1 or MARK1 or ACVR2B or NUAK1 or STK36 or PRKAR1B or MAST2 or HIPK3 or DAPK1 or LIMK1 or NEK2 or MKNK1 or MARK2 or BMPR2 or CAMK1D or TSSK2 or TSSK1B or CDK15 or DCLK2 or PBK or CDK17 or RIOK3 or PAK2 or CDK4 or CDK10 or PRKAR1A or ROCK1 or ULK4 or MOS or CSNK2B or BUB1 or PRKCA or CASK or CHEK2 or TSSK3 or MAP2K3 or DCLK1 or ENSCDRG00005020830 or ENSCDRG00005020844 or PNCK or SGK3 or ERN1 or SRPK3 or KALRN or LATS1 or RPS6KA6 or ACVR2A or SGK1 or MAP3K3 or RPS6KA3 or NEK3 or NEK5 or TLK2 or PASK or ATM or GTF2F1 or SIK2 or MAPK1 or CDK14 or BCR or MAST1 or PRKCE or WNK1 or DYRK4.
- H2O + phosphoprotein → [protein] + H+ + Pi in the cytosol. HMR_9578 (EC 3.1.3.16), encoded by (PPP3R1 and PPP3CA) or (PPP2R1A and ENSCDRG00005003008) or (PPP2R1A and PPP2CB and PPP2R2A) or PPM1K or PPEF2 or PPP2R2C or PPP1R3A or PTPMT1 or CDKN3 or RPAP2 or PPM1E or PPP1R1B or PPM1A or STYXL2 or ENSCDRG00005005259 or DUSP1 or PPP2R2B or DUSP5 or DUSP11 or PPM1D or STYXL1 or SSH2 or DUSP19 or PHLPP2 or EPM2A or DUSP14 or PPM1G or CTDP1 or PPP4C or ENSCDRG00005010115 or UBLCP1 or PPP1R1A or DUSP23 or PPP1CC or PPP1CA or PPP5C or SSH3 or PPP1CB or DUSP3 or PPP2R3A or ENSCDRG00005013561 or DUSP22 or PPP3CB or PPP3CC or PPP1R2 or PPEF1 or DUSP7 or PPM1M or LOC105100843 or ENSCDRG00005016373 or ILKAP or PHLPP1 or PPP6C or CTDSPL or PGAM5 or DUSP26 or DUSP28 or CTDSP1 or DUSP29 or DUSP13B or DUSP12 or DUSP10 or DUSP4 or PPP1R3C or DUSP2 or CTDSP2 or ENSCDRG00005020708 or DUSP8 or SSH1 or DUSP6 or PPM1B or PPM1F or PPP2R1B.
- L-glutaminyl-peptide → 5-oxoprolyl-peptide + NH3 in the cytosol. HMR_9543 (EC 2.3.2.5), encoded by QPCT.
- H2O + oxidized thioredoxin + peptide-L-methionine ⇌ peptide-L-methionine-(S)-S-oxide + thioredoxin in the cytosol. HMR_9544 (EC 1.8.4.11), encoded by MSRA.
- H2O + O2 + peptidyl-L-lysyl-peptide → H2O2 + NH4+ + peptidyl-allysyl-peptide in the cytosol. HMR_9545 (EC 1.4.3.13), encoded by LOX or LOXL2.
- AMP + PPi + RNA-terminal-2,3-cyclic-phosphate ⇌ ATP + RNA-3-terminal-phosphate in the cytosol. HMR_9546 (EC 6.5.1.4), encoded by RTCA or RCL1.
- lysosomal-enzyme-D-mannose + UDP-N-acetylglucosamine ⇌ lysosomal-enzyme-N-acetyl-D-glucosaminyl-phospho-D-mannose + UMP in the cytosol. HMR_9547 (EC 2.7.8.17), encoded by GNPTAB.
- H+ + peptide-2-[3-carboxy-3-(methylammonio)propyl]-L-histidine + SAH ⇌ peptide-2-(3-carboxy-3-aminopropyl)-L-histidine + SAM in the cytosol. HMR_9549 (EC 2.1.1.98), encoded by DPH5.
- 2 [methionine synthase]-cob(II)alamin + NADPH + 2 SAM ⇌ 2 [methionine synthase]-methylcob(I)alamin + H+ + NADP+ + 2 SAH in the cytosol. HMR_9550 (EC 1.16.1.8), encoded by MTRR.
- formyl-L-methionyl-peptide + H2O → formate + H+ + methionyl-peptide in the cytosol. HMR_9551 (EC 3.5.1.88), encoded by PDF.
- diphospho-myo-inositol-polyphosphate + H2O → H+ + myo-inositol-polyphosphate + Pi in the cytosol. HMR_9552 (EC 3.6.1.52), encoded by NUDT3 or ENSCDRG00005020080 or ENSCDRG00005020098 or ENSCDRG00005020498.
- AKG + O2 + procollagen-L-lysine → CO2 + procollagen-5-hydroxy-L-lysine + succinate in the cytosol. HMR_9553 (EC 1.14.11.4), encoded by PLOD2 or PLOD3 or PLOD1.
- GTP + L-hydroxylysine ⇌ GDP + 5-Phosphonooxy-L-lysine in the cytosol. GTP:5-Hydroxy-L-Lysine O-Phosphotransferase (EC 2.7.1.81), encoded by HYKK.
- H2O + 5-Phosphonooxy-L-lysine → 2-aminoadipate 6-semialdehyde + H+ + NH3 + Pi in the cytosol. 5-Phosphonooxy-L-Lysine Phospho-Lyase (EC 4.2.3.134), encoded by PHYKPL.
- 3-(acyloxy)acyl group of bacterial toxin + 2 H2O → 3-hydroxyacyl group of bacterial toxin + 2 H+ + 2 fatty acid pool in the cytosol. HMR_9554 (EC 3.1.1.77), encoded by AOAH.
- cis-beta-D-glucosyl-2-hydroxycinnamate + H2O → cis-2-hydroxycinnamate + glucose + H+ in the cytosol. HMR_9555 (EC 3.2.1.21), encoded by LOC105098359.
- H2O + lactose-6-phosphate → lactose + Pi in the extracellular. HMR_9556 (EC 3.2.1.23), encoded by GLB1L and GLB1 and LCT. PMID 3109378.
- H+ + N-acetyl-L-glutamate-5-phosphate + NADPH → N-acetyl-L-glutamate 5-semialdehyde + NADP+ + Pi in the mitochondria. HMR_9557 (EC 1.2.1.41), encoded by ALDH18A1.
- 2-phosphoglycolate + H2O → glycolate + Pi in the cytosol. HMR_9558 (EC 3.1.3.18), encoded by ENSCDRG00005015420.
- CTP + H+ + N-trimethyl-2-aminoethylphosphonate → CMP-N-trimethyl-2-aminoethylphosphonate + PPi in the cytosol. HMR_9559 (EC 2.7.7.15), encoded by PCYT1A or PCYT1B.
- 2-aminoethylphosphonate + CTP + H+ → CMP-2-aminoethylphosphonate + PPi in the cytosol. HMR_9560 (EC 2.7.7.14), encoded by PCYT2.
- H2O + retinyl palmitate → H+ + palmitate + retinol in the extracellular. HMR 9561, encoded by CLPS. PMID 10769148, 8017323.
- N-methylputrescine + O2 → 1-methylpyrrolinium + H+ + H2O2 + NH3 in the cytosol. HMR_9562 (EC 1.4.3.6, 1.4.3.21, 1.4.3.22), encoded by AOC1 or AOC2 or AOC3.
- H2O + NAD+ + perillyl aldehyde → 2 H+ + NADH + perillic acid in the cytosol. HMR_9563 (EC 1.2.1.3), encoded by ALDH7A1 or ALDH9A1 or ALDH2 or ENSCDRG00005016860.
- H2O + NAD+ + perillyl aldehyde → 2 H+ + NADH + perillic acid in the mitochondria. HMR_9564 (EC 1.2.1.4, 1.2.1.5), encoded by ALDH7A1 or ALDH2.
- H2O + trans-2-methyl-5-isopropylhexa-2,5-dienoyl-CoA → 3-hydroxy-2,6-dimethyl-5-methylene-heptanoyl-CoA in the mitochondria. HMR_9565 (EC 4.2.1.18), encoded by AUH.
- H2O + trans-2-methyl-5-isopropylhexa-2,5-dienoyl-CoA → 3-hydroxy-2,6-dimethyl-5-methylene-heptanoyl-CoA in the peroxisome. HMR_9566 (EC 5.3.3.-, 5.3.3.8), encoded by EHHADH or ECH1.
- cis-2-methyl-5-isopropylhexa-2,5-dienoyl-CoA + H2O → 3-hydroxy-2,6-dimethyl-5-methylene-heptanoyl-CoA in the mitochondria. HMR_9567 (EC 4.2.1.18), encoded by AUH.
- cis-2-methyl-5-isopropylhexa-2,5-dienoyl-CoA + H2O → 3-hydroxy-2,6-dimethyl-5-methylene-heptanoyl-CoA in the peroxisome. HMR_9568, encoded by EHHADH or ECH1.
- H2O + P1,P4-bis(5-adenosyl)-tetraphosphate → AMP + ATP + 2 H+ in the cytosol. HMR_9570 (EC 3.6.1.17), encoded by NUDT2.
- gamma-glutamyl-beta-cyanoalanine + H2O → glutamate + H+ + L-3-cyanoalanine in the extracellular. HMR_9571 (EC 2.3.2.2), encoded by GGT6 or GGT7 or GGT5 or GGT1. PMID 1968061.
- glutamate + 2 H+ + L-3-cyanoalanine → CO2 + gamma-glutamyl-3-aminopropiononitrile + H2O in the extracellular. HMR_9572 (EC 2.3.2.2), encoded by GGT6 or GGT7 or GGT5 or GGT1. PMID 1968061.
- 4-hydroxy-all-trans-retinyl-acetate + UDP-glucuronate → H+ + rac-4-hydroxy-4-O-(beta-D-glucuronide)-all-trans-retinyl-acetate + UDP in the cytosol. HMR_9573 (EC 2.4.1.17), encoded by LOC105086999 or LOC105105244 or LOC105090959. PMID 10702251.
- 4-hydroxy-all-trans-retinyl-acetate + UDP-glucuronate → H+ + rac-4-hydroxy-4-O-(beta-D-glucuronide)-all-trans-retinyl-acetate + UDP in the endoplasmic reticulum. HMR_9574 (EC 2.4.1.17), encoded by LOC105086999 or LOC105105244 or LOC105090959. PMID 10702251.
- 5-methyltetrahydropteroyltri-L-glutamate + selenohomocysteine → selenomethionine + tetrahydropteroyltri-L-glutamate in the cytosol. HMR_9575 (EC 2.1.1.13), encoded by MTR.
- ATP + protamine → ADP + O-phosphoprotamine in the cytosol. HMR_9579 (EC 2.7.11.1), encoded by (BRAF and RAF1) or (STK3 and STK4) or (TRPM6 and TRPM7) or (CSNK2A2 and ENSCDRG00005014111) or NEK11 or TLK1 or STK32B or PIK3R4 or ENSCDRG00005000362 or ENSCDRG00005000392 or AKT1 or DAPK2 or STK16 or MAP4K5 or CSNK1G1 or PAK6 or EIF2AK4 or NEK9 or SPEG or HUNK or VRK1 or BMP2K or MELK or CSNK1A1 or ENSCDRG00005002774 or ENSCDRG00005002883 or STK32C or CDC7 or HIPK2 or TTN or VRK2 or ROCK2 or SNRK or ENSCDRG00005003620 or IRAK4 or UHMK1 or CSNK1G3 or ERN2 or WEE2 or CDC42BPA or ULK3 or RPS6KA5 or DAPK3 or MAP4K4 or MAST4 or PAK1 or LRRK2 or RPS6KB1 or STK10 or MAPKAPK5 or HIPK1 or STK32A or TNIK or GAK or RPS6KA1 or CDC42BPB or STK39 or RIPK3 or NEK6 or MARK3 or WNK4 or PAK5 or ENSCDRG00005006911 or MARK4 or BRSK1 or PRKAR2B or WEE1 or ENSCDRG00005008268 or RIOK2 or MYO3A or PINK1 or AAK1 or WNK3 or PRKDC or SRPK2 or RIPK4 or MAPKAPK2 or TAOK1 or TP53RK or CSNK1D or DMPK or SLK or AKT2 or SRPK1 or WNK2 or STK38L or RIOK1 or TAOK2 or MAPKAPK3 or ATR or MAP3K21 or ENSCDRG00005010848 or VRK3 or MKNK2 or MYO3B or NEK4 or IRAK1 or RPS6KB2 or CSNK1G2 or STK33 or TSSK6 or STK35 or LIMK2 or STK38 or MASTL or SGK2 or CSNK1E or NEK8 or IRAK3 or MAST3 or NEK7 or NUAK2 or ULK1 or STK26 or PRKCSH or PIM1 or CDC42BPG or ENSCDRG00005012963 or DSTYK or AURKC or EIF2AK3 or NEK1 or AKT3 or WHR1 or MLKL or STK17B or MAP4K2 or PIM3 or AURKB or EIF2AK1 or MYLK4 or ILK or IRAK2 or PSKH1 or PAK3 or MINK1 or RIPK1 or PAK4 or PRP4K or MAP4K3 or ARAF or SMG1 or PDPK1 or ULK2 or STK24 or TAOK3 or TSSK4 or LATS2 or EIF2AK2 or AURKA or CHEK1 or LOC105104739 or CIT or RPS6KA4 or RPS6KC1 or SIK3 or OXSR1 or PIM2 or LRRK1 or RIPK2 or PKMYT1 or MARK1 or NUAK1 or STK36 or PRKAR1B or MAST2 or HIPK3 or DAPK1 or LIMK1 or NEK2 or MKNK1 or MARK2 or TSSK2 or TSSK1B or DCLK2 or RIOK3 or PAK2 or PRKAR1A or ROCK1 or ULK4 or MOS or BUB1 or CASK or CHEK2 or TSSK3 or DCLK1 or ENSCDRG00005020830 or ENSCDRG00005020844 or SGK3 or ERN1 or SRPK3 or KALRN or LATS1 or RPS6KA6 or SGK1 or RPS6KA3 or NEK3 or NEK5 or ENSCDRG00005021650 or TLK2 or PASK or ATM or GTF2F1 or SIK2 or BCR or MAST1 or WNK1.
- ATP + 2 D-alanine → ADP + H+ + Pi + D-alanyl-D-alanine in the cytosol. Formation of Alanylalanine (EC 6.3.2.4), no gene assigned.
- 2 GSH + insulin-(SS) → GSSG + Insulin-(SH)2 in the cytosol. HMR_9806 (EC 5.3.4.1), encoded by PDIA5 or PDIA2 or P4HB or PDIA3 or PDIA4 or TMX3 or PDIA6.
- 2 [phosphorylase B] + 4 ATP → [phosphorylase A] + 4 ADP in the cytosol. HMR_9488 (EC 2.7.11.19), encoded by (PHKG1 and PHKA1 and PHKB) or ENSCDRG00005004339 or PHKG2 or ENSCDRG00005012287 or PHKA2 or ENSCDRG00005022330.
- [phosphorylase A] + 4 H2O → 2 [phosphorylase B] + 4 H+ + 4 Pi in the cytosol. HMR_9489 (EC 3.1.3.17), no gene assigned.
- [myosin light chain] + ATP → [myosin light chain]-phosphate + ADP in the cytosol. HMR_9493 (EC 2.7.11.18), encoded by OBSL1 or MYLK or MYLK4 or MYLK2 or MYLK3.
- [myosin light chain]-phosphate + H2O → [myosin light chain] + H+ + Pi in the cytosol. HMR_9494 (EC 3.1.3.53), no gene assigned.
- [pyruvate dehydrogenase (acetyl transferring)]-phosphate + H2O → [pyruvate dehydrogenase (acetyl transferring)] + Pi in the cytosol. HMR_9516 (EC 3.1.3.43), encoded by PDP2 or PDP1.
- [pyruvate dehydrogenase (acetyl transferring)] + ATP → [pyruvate dehydrogenase (acetyl transferring)]-phosphate + ADP + H+ in the cytosol. HMR_9517 (EC 2.7.11.2), encoded by PDK1 or PDK4 or PDK2 or PDK3.
- H2O + oxidized dithiothreitol + vitamin K → dithiothreitol + vitamin K epoxide in the cytosol. HMR_9539 (EC 1.1.4.1), encoded by VKORC1.
- dithiothreitol + selenocysteine → alanine + H+ + oxidized dithiothreitol + selenide in the cytosol. HMR_9540 (EC 4.4.1.16), encoded by SCLY.